Biotin biosynthesis in Alkaliflexus Ai-910

Genome GCF_023674465.1 (Bacteroidota); 3 of 8 orthologous groups present.

- UbiE, Ubiquinone/menaquinone biosynthesis C-methylase UbiE/MenG (COG2226): M9189_RS03700 (WP_250724678.1, 256 aa), M9189_RS08945 (WP_250722486.1, 241 aa)
- BioF, 7-keto-8-aminopelargonate synthetase (COG0156; EC 2.3.1.47): M9189_RS08765 (WP_250722427.1, 413 aa)
  6-carboxyhexanoyl-[ACP] + L-alanine + H(+) = (8S)-8-amino-7-oxononanoate + holo-[ACP] + CO2
- BirA2, Biotin-protein ligase (COG0340; EC 6.3.4.15): M9189_RS01795 (WP_250724207.1, 246 aa)
  biotin + L-lysyl-[protein] + ATP = N(6)-biotinyl-L-lysyl-[protein] + AMP + diphosphate + H(+)
Not found in this genome: CypX (COG2124), BioW (COG1424), BioA (COG0161), BioD (COG0132), BioB (COG0502)
